L-valine biosynthesis in Candidatus Formimonas warabiya

Class: Amino-acid biosynthesis. Proteins placed by automatic annotation (unreviewed entries).

Sub-pathway: L-valine from pyruvate
Step 1 of 4: acetolactate synthase (EC 2.2.1.6). Genes: DCMF_11215 (A0A3G1KS11), DCMF_17310 (A0A3G1KUU6), DCMF_17315 (A0A3G1KV18), DCMF_11210 (A0A3G1L252)
  2 pyruvate + H(+) = (2S)-2-acetolactate + CO2 [RHEA:25249]
Step 2 of 4: ketol-acid reductoisomerase (NADP(+)) (EC 1.1.1.86); ketol-acid reductoisomerase [NAD(P)(+)] (EC 1.1.1.383). Genes: ilvC (DCMF_16915, A0A3G1KUU2)
  (2R)-2,3-dihydroxy-3-methylbutanoate + NADP(+) = (2S)-2-acetolactate + NADPH + H(+) [RHEA:22068]
  (2R,3R)-2,3-dihydroxy-3-methylpentanoate + NADP(+) = (S)-2-ethyl-2-hydroxy-3-oxobutanoate + NADPH + H(+) [RHEA:13493]
Step 3 of 4: dihydroxy-acid dehydratase (EC 4.2.1.9). Genes: ilvD (DCMF_11220, A0A3G1KS33)
  (2R,3R)-2,3-dihydroxy-3-methylpentanoate = (S)-3-methyl-2-oxopentanoate + H2O [RHEA:27694]
  (2R)-2,3-dihydroxy-3-methylbutanoate = 3-methyl-2-oxobutanoate + H2O [RHEA:24809]
Step 4 of 4: branched-chain-amino-acid transaminase (EC 2.6.1.42). Genes: ilvE (DCMF_11225, A0A3G1KS26)
  L-valine + 2-oxoglutarate = 3-methyl-2-oxobutanoate + L-glutamate [RHEA:24813]
  L-isoleucine + 2-oxoglutarate = (S)-3-methyl-2-oxopentanoate + L-glutamate [RHEA:24801]
  L-leucine + 2-oxoglutarate = 4-methyl-2-oxopentanoate + L-glutamate [RHEA:18321]
